Polypeptide chain elongation in Stackebrandtia albiflava

Class: Protein biosynthesis. Proteins placed by automatic annotation (unreviewed entries).

Other members. Genes: efp (LX16_1458, A0A562VCY3)
